Organism: Rattus norvegicus (translated from human by orthology)

Regulation collected from pathway and interaction resources:
1. Fyn acts on [this gene product] [ELM, HINT, HPRD, IntAct, Lit-BM-17, NetPath, PhosphoPoint, PhosphoSite, SPIKE, dbPTM; PMID 18056706, 10790433, 23866081, 16713569, 18070987, 18083107, 19690332]
2. Lyn (Tyrosine-protein kinase Lyn) activates [this gene product] [HINT, HPRD, IntAct, PhosphoPoint, RLIMS-P, SIGNOR, dbPTM, iPTMnet, phosphoELM; PMID 10790433, 18070987, 23866081, 16920712, 17905674, 18083107, 19690332]
3. Csk (Tyrosine-protein kinase CSK) acts on [this gene product] [BioGRID, Cui2007, HINT, HPRD, IntAct, PhosphoPoint, Wang; PMID 31125786, 10790433, 18070987, 32707033, 33961781]
4. A0A8I6GI01 inhibits [this gene product] [DEPOD, HPRD, Wang; PMID 14967142, 10790433]
5. Lck inhibits [this gene product] [HINT, HPRD, PhosphoPoint, Wang; PMID 10790433, 18070987]
6. Nherf1 (Na(+)/H(+) exchange regulatory cofactor NHE-RF1) acts on [this gene product] [DOMINO, HINT, HPRD, IntAct, Lit-BM-17, PDZBase, SPIKE; PMID 11684085, 33961781]
7. A6J6S3 acts on [this gene product] [HPRD, PhosphoPoint; PMID 10790433]
8. Abl1 acts on [this gene product] [HPRD, Lit-BM-17, PhosphoPoint; PMID 9334312]
9. Hdac3 inhibits [this gene product] [NRF2ome; PMID 18241676]
10. Nfkbie inhibits [this gene product] [NRF2ome; PMID 18241676]
11. Src (Proto-oncogene tyrosine-protein kinase Src) acts on [this gene product] [PhosphoSite, iPTMnet; PMID 10790433]
12. Zap70 inhibits [this gene product] [HPRD, PhosphoPoint, Wang; PMID 10790433]
13. Signalling regulators without a cited paper, each inhibits [this gene product]: A0A023IKG5, A0A0G2K4S5, A0A8I5ZQ79, A0A8J8XB15, A0A8J8YPS9, B2m, Cd247, Cd3d, Cd3e, Cd3g, Cd8a, Cd8b, E9PTZ9, F1LQF2, Pdgfb, Pdgfrb, RT1-A2, RT1-CE11 [Wang]; A0A0G2K331, Ctnnb1, Eif4ebp1 [KEGG]
14. Signalling regulators without a cited paper, each activates [this gene product]: Camk2a, Camk4, Mknk2 [KEGG]; Egf [Wang]
15. Epas1 regulates transcription of [this gene product] [PAZAR; PMID 20061373]
16. Foxp3 regulates transcription of [this gene product] [HTRIdb; PMID 20554955]
17. Phosphorylation at Tyr314 by Fyn [PhosphoSite, RLIMS-P, SIGNOR, dbPTM; PMID 16920712, 17905674, 10790433, 18070987, 18083107, 19690332]; Lyn [PhosphoSite, RLIMS-P, SIGNOR, dbPTM; PMID 16920712, 17905674, 10790433, 18070987, 18083107, 19690332]; Src [PhosphoSite]
18. Phosphorylation at Tyr381 by Lyn [PhosphoSite, SIGNOR; PMID 16920712]
19. Phosphorylation at Tyr409 by Lyn [PhosphoSite, SIGNOR; PMID 16920712]

Target: Pag1
Identifier: Q9JM80
Protein name: Phosphoprotein associated with glycosphingolipid-enriched microdomains 1